MapMan bin: Protein biosynthesis > aminoacyl-tRNA synthetase activities > phenylalanine-tRNA ligase
Species: Cyanidioschyzon merolae
Database: MapMan bin assignment (Mercator4 X4, Ensembl Plants 39)
Identifier: 17.2.15
Parent bin: Protein biosynthesis > aminoacyl-tRNA synthetase activities

Genes assigned to this bin (1):
- CYME_CMQ354C (phenylalanine--tRNA ligase, mt?)
